XMP biosynthesis via de novo pathway in Caldicellulosiruptor acetigenus I77R1B

Class: Purine metabolism. Proteins placed by automatic annotation (unreviewed entries).

Sub-pathway: XMP from IMP
Step 1 of 1: IMP dehydrogenase (EC 1.1.1.205). Genes: guaB (Calkr_1651, E4SA58)
  IMP + NAD(+) + H2O = XMP + NADH + H(+) [RHEA:11708]
